Organism: Nitrococcus mobilis Nb-231. Proteins placed by automatic annotation (unreviewed entries).

Sub-pathway: L-valine from pyruvate
Step 1 of 4: acetolactate synthase (EC 2.2.1.6). Genes: NB231_15328 (A4BLL6), NB231_04980 (A4BQ80)
  2 pyruvate + H(+) = (2S)-2-acetolactate + CO2 [RHEA:25249]
Step 2 of 4: ketol-acid reductoisomerase (NADP(+)) (EC 1.1.1.86); ketol-acid reductoisomerase [NAD(P)(+)] (EC 1.1.1.383). Genes: ilvC (NB231_15333, A4BLL7)
  (2R)-2,3-dihydroxy-3-methylbutanoate + NADP(+) = (2S)-2-acetolactate + NADPH + H(+) [RHEA:22068]
  (2R,3R)-2,3-dihydroxy-3-methylpentanoate + NADP(+) = (S)-2-ethyl-2-hydroxy-3-oxobutanoate + NADPH + H(+) [RHEA:13493]
Step 3 of 4: dihydroxy-acid dehydratase (EC 4.2.1.9). Genes: ilvD (NB231_08710, A4BSQ5)
  (2R)-2,3-dihydroxy-3-methylbutanoate = 3-methyl-2-oxobutanoate + H2O [RHEA:24809]
  (2R,3R)-2,3-dihydroxy-3-methylpentanoate = (S)-3-methyl-2-oxopentanoate + H2O [RHEA:27694]
Step 4 of 4: branched-chain-amino-acid transaminase (EC 2.6.1.42). Genes: ilvE (NB231_13016, A4BVL3)
  L-leucine + 2-oxoglutarate = 4-methyl-2-oxopentanoate + L-glutamate [RHEA:18321]
  L-valine + 2-oxoglutarate = 3-methyl-2-oxobutanoate + L-glutamate [RHEA:24813]
  L-isoleucine + 2-oxoglutarate = (S)-3-methyl-2-oxopentanoate + L-glutamate [RHEA:24801]

Pathway: L-valine biosynthesis (amino-acid biosynthesis) in Nitrococcus mobilis Nb-231.
